# Photosynthesis > photophosphorylation > linear electron flow > ferredoxin-NADP reductase (FNR) activity > ferredoxin-NADP oxidoreductase

Organism: Beta vulgaris subsp. vulgaris
Source: MapMan bin assignment (MapMan store resource 534)

Genes assigned to this bin (1):
- bv6_130550_saor

Identifier: 1.1.5.2.1
Parent bin: Photosynthesis > photophosphorylation > linear electron flow > ferredoxin-NADP reductase (FNR) activity
